Glycolysis in Penicillium subrubescens

Class: Carbohydrate degradation. Proteins placed by automatic annotation (unreviewed entries).

Sub-pathway: D-glyceraldehyde 3-phosphate and glycerone phosphate from D-glucose
Step 1 of 4: hexokinase (EC 2.7.1.1). Genes: PENSUB_11237 (A0A1Q5T6F6)
  a D-hexose + ATP = a D-hexose 6-phosphate + ADP + H(+) [RHEA:22740]
  D-fructose + ATP = D-fructose 6-phosphate + ADP + H(+) [RHEA:16125]
Step 2 of 4: glucose-6-phosphate isomerase (EC 5.3.1.9). Genes: pgi (PENSUB_11052, A0A1Q5T5Q1)
  alpha-D-glucose 6-phosphate = beta-D-fructose 6-phosphate [RHEA:11816]
Step 3 of 4: 6-phosphofructokinase (EC 2.7.1.11). Genes: PENSUB_6590 (A0A1Q5U069)
  beta-D-fructose 6-phosphate + ATP = beta-D-fructose 1,6-bisphosphate + ADP + H(+) [RHEA:16109]
Step 4 of 4: fructose-bisphosphate aldolase (EC 4.1.2.13). Genes: PENSUB_8799 (A0A1Q5TFA9), PENSUB_8329 (A0A1Q5THG5), PENSUB_2681 (A0A1Q5UH48), PENSUB_2680 (A0A1Q5UH84), PENSUB_1725 (A0A1Q5UJJ9)
  beta-D-fructose 1,6-bisphosphate = D-glyceraldehyde 3-phosphate + dihydroxyacetone phosphate [RHEA:14729]

Sub-pathway: D-glyceraldehyde 3-phosphate from glycerone phosphate
Step 1 of 1: triose-phosphate isomerase (EC 5.3.1.1). Genes: PENSUB_10585 (A0A1Q5T877), PENSUB_14035 (A0A1Q5UPM3)
  D-glyceraldehyde 3-phosphate = dihydroxyacetone phosphate [RHEA:18585]

Sub-pathway: pyruvate from D-glyceraldehyde 3-phosphate
Step 1 of 5: glyceraldehyde-3-phosphate dehydrogenase (NAD(P)(+)) (phosphorylating) (EC 1.2.1.59). Genes: PENSUB_9938 (A0A1Q5TBR0)
  D-glyceraldehyde 3-phosphate + phosphate + NADP(+) = (2R)-3-phospho-glyceroyl phosphate + NADPH + H(+) [RHEA:10296]
Step 1 of 5: glyceraldehyde-3-phosphate dehydrogenase (phosphorylating) (EC 1.2.1.12); glyceraldehyde-3-phosphate dehydrogenase (NAD(P)(+)) (phosphorylating) (EC 1.2.1.59). Genes: PENSUB_2003 (A0A1Q5UIG4)
  D-glyceraldehyde 3-phosphate + phosphate + NAD(+) = (2R)-3-phospho-glyceroyl phosphate + NADH + H(+) [RHEA:10300]
Step 3 of 5: phosphoglycerate mutase (2,3-diphosphoglycerate-dependent) (EC 5.4.2.11); phosphoglycerate mutase (2,3-diphosphoglycerate-independent) (EC 5.4.2.12). Genes: PENSUB_11399 (A0A1Q5UQ97)
  (2R)-2-phosphoglycerate = (2R)-3-phosphoglycerate [RHEA:15901]
Step 4 of 5: phosphopyruvate hydratase (EC 4.2.1.11). Genes: PENSUB_12236 (A0A1Q5T102)
  (2R)-2-phosphoglycerate = phosphoenolpyruvate + H2O [RHEA:10164]
Step 5 of 5: pyruvate kinase (EC 2.7.1.40). Genes: PENSUB_5840 (A0A1Q5UQM7)
  pyruvate + ATP = phosphoenolpyruvate + ADP + H(+) [RHEA:18157]

Not placed at a step:
Other members. Genes: PENSUB_11702 (A0A1Q5T2Q7), PENSUB_10471 (A0A1Q5T9K4), PENSUB_5250 (A0A1Q5UAD1), PENSUB_3303 (A0A1Q5UFN0), PENSUB_194 (A0A1Q5UNM6)
